# Cobalamin transport and metabolism - Methylocystis sp. MJC1
KEGG pathway memc04980
Organism: Methylocystis sp. MJC1 (Prokaryotes > Bacteria > Alphaproteobacteria > Methylocystis)
The steps and any description are KEGG's general ones. This genome's genes are matched to them by orthology.
Only part of this genome's gene assignments is listed here.
Class: Organismal Systems > Digestive system

Interactions and regulation (reference wiring, genes placed by orthology)
OGR47_01000 [MMAB] activates Cob(II)alamin by binding.
Cobamide coenzyme activates scpA/OGR47_16770 [MUT].

Genes
metH (OGR47_18320): (GenBank) methionine synthase [K00548; EC 2.1.1.13]
OGR47_01000: cob(I)yrinic acid a,c-diamide adenosyltransferase [K00798; EC 2.5.1.17]
scpA (OGR47_16010): (GenBank) methylmalonyl-CoA mutase [K01847; EC 5.4.99.2]
OGR47_16770: methylmalonyl-CoA mutase subunit beta [K01847; EC 5.4.99.2]
